UMP biosynthesis via salvage pathway in Atopomonas hussainii

Class: Pyrimidine metabolism. Proteins placed by automatic annotation (unreviewed entries).

Sub-pathway: UMP from uracil
Step 1 of 1: uracil phosphoribosyltransferase (EC 2.4.2.9). Genes: upp (SAMN05216214_106143, A0A1H7L179)
  UMP + diphosphate = 5-phospho-alpha-D-ribose 1-diphosphate + uracil [RHEA:13017]
